Thiamine diphosphate biosynthesis in Lysobacter daejeonensis GH1-9

Class: Cofactor biosynthesis. Proteins placed by automatic annotation (unreviewed entries).

Sub-pathway: thiamine phosphate from 4-amino-2-methyl-5-diphosphomethylpyrimidine and 4-methyl-5-(2-phosphoethyl)-thiazole
Step 1 of 1: thiamine phosphate synthase (EC 2.5.1.3). Genes: thiE (N800_02705, A0A0A0EWZ2)
  2-[(2R,5Z)-2-carboxy-4-methylthiazol-5(2H)-ylidene]ethyl phosphate + 4-amino-2-methyl-5-(diphosphooxymethyl)pyrimidine + 2 H(+) = thiamine phosphate + CO2 + diphosphate [RHEA:47844]
  4-methyl-5-(2-phosphooxyethyl)-thiazole + 4-amino-2-methyl-5-(diphosphooxymethyl)pyrimidine + H(+) = thiamine phosphate + diphosphate [RHEA:22328]
  2-(2-carboxy-4-methylthiazol-5-yl)ethyl phosphate + 4-amino-2-methyl-5-(diphosphooxymethyl)pyrimidine + 2 H(+) = thiamine phosphate + CO2 + diphosphate [RHEA:47848]

Sub-pathway: thiamine diphosphate from thiamine phosphate
Step 1 of 1: thiamine-phosphate kinase (EC 2.7.4.16). Genes: thiL (N800_03480, A0A0A0EXE9)
  thiamine phosphate + ATP = thiamine diphosphate + ADP [RHEA:15913]

Not placed at a step:
Member: phosphomethylpyrimidine synthase (EC 4.1.99.17). Genes: thiC (N800_02595, A0A0A0EV14)
  5-amino-1-(5-phospho-beta-D-ribosyl)imidazole + S-adenosyl-L-methionine = 4-amino-2-methyl-5-(phosphooxymethyl)pyrimidine + CO + 5'-deoxyadenosine + formate + L-methionine + 3 H(+) [RHEA:24840]
Member: thiazole synthase (EC 2.8.1.10). Genes: thiG (N800_14930, A0A0A0EYX9)
  [ThiS sulfur-carrier protein]-C-terminal-Gly-aminoethanethioate + 2-iminoacetate + 1-deoxy-D-xylulose 5-phosphate = [ThiS sulfur-carrier protein]-C-terminal Gly-Gly + 2-[(2R,5Z)-2-carboxy-4-methylthiazol-5(2H)-ylidene]ethyl phosphate + 2 H2O + H(+) [RHEA:26297]
Other members. Genes: N800_12755 (A0A0A0EXB1)
